Murein Recycling in Actinoplanes friuliensis DSM 7358
Subsystem of EMBL GEMs Actinoplanes friuliensis DSM 7358, a genome-scale metabolic model of Actinoplanes friuliensis DSM 7358. It holds 11 reactions and 6 genes.
The model file names no subsystems; reactions are grouped by the subsystem or pathway that their identifiers have in BiGG, VMH, KEGG or MetaCyc, so a group may be only a fragment of its pathway.

1. D-alanine-D-alanine dipeptidase (ALAALAD), EC 3.4.13.22
   D-Alanyl-D-alanine + H2O → 2 D-Alanine  (cytosol)
   Genes: WP_023560961.1

2. Murein lytic transglycosylase (murein4p3p) (periplasm) (MLTGY2pp)
   Two linked disacharide tetrapeptide and tripeptide murein units (uncrosslinked, middle of chain) → N-Acetyl-D-glucosamine(anhydrous)N-Acetylmuramyl-tripeptide + N-Acetyl-D-glucosamine(anhydrous)N-Acetylmuramyl-tetrapeptide  (periplasm)
   Genes: WP_023562678.1

3. GlcNAc-anhMurNAc tripeptide transport in via proton symport (periplasm) (AGM3Pt2pp)
   N-Acetyl-D-glucosamine(anhydrous)N-Acetylmuramyl-tripeptide [periplasm] + H+ [periplasm] → N-Acetyl-D-glucosamine(anhydrous)N-Acetylmuramyl-tripeptide [cytosol] + H+ [cytosol]

4. N-Acetyl-D-glucosamine(anhydrous)N-Acetylmuramyl-tripeptide amidase (AGM3PA)
   N-Acetyl-D-glucosamine(anhydrous)N-Acetylmuramyl-tripeptide + H2O → L-alanine-D-glutamate-meso-2,6-diaminoheptanedioate + N-Acetyl-D-glucosamine(anhydrous)N-Acetylmuramic acid  (cytosol)
   Genes: WP_084297877.1

5. UDP-N-acetylmuramate:L-alanyl-gamma-D-glutamyl-meso-diaminopimelate ligase (UM3PL)
   L-alanine-D-glutamate-meso-2,6-diaminoheptanedioate + ATP + UDP-N-acetylmuramate → ADP + H+ + Phosphate + UDP-N-acetylmuramoyl-L-alanyl-D-gamma-glutamyl-meso-2,6-diaminopimelate  (cytosol)

6. N-Acetyl-D-glucosamine(anhydrous)N-Acetylmuramyl beta -1,4-N-acetylglucosaminidase (AGMH)
   N-Acetyl-D-glucosamine(anhydrous)N-Acetylmuramic acid + H2O → N-Acetyl-D-glucosamine + 1,6-anhydrous-N-Acetylmuramate  (cytosol)
   Genes: WP_041841124.1 or WP_041842792.1

7. N-acetylglucosamine kinase (ACGAMK), EC 2.7.1.59
   N-Acetyl-D-glucosamine + ATP → N-Acetyl-D-glucosamine 6-phosphate + ADP + H+  (cytosol)

8. 1,6-anhydrous-N-Acetylmuramate kinase (ANHMK)
   1,6-anhydrous-N-Acetylmuramate + ATP + H2O → N-acetylmuramate 6-phosphate + ADP + H+  (cytosol)

9. N-Acetyl-D-glucosamine(anhydrous)N-Acetylmuramyl-tetrapeptide amidase (periplasm) (AGM4PApp)
   N-Acetyl-D-glucosamine(anhydrous)N-Acetylmuramyl-tetrapeptide + H2O → L-alanine-D-glutamate-meso-2,6-diaminoheptanedioate-D-alanine + N-Acetyl-D-glucosamine(anhydrous)N-Acetylmuramic acid  (periplasm)
   Genes: WP_084297877.1

10. Tetrapeptide (LalaDgluMdapDala) transport via ABC system (periplasm) (4PEPTabcpp)
   ATP [cytosol] + H2O [cytosol] + L-alanine-D-glutamate-meso-2,6-diaminoheptanedioate-D-alanine [periplasm] → L-alanine-D-glutamate-meso-2,6-diaminoheptanedioate-D-alanine [cytosol] + ADP [cytosol] + H+ [cytosol] + Phosphate [cytosol]

11. Tetrapeptide L,D-carboxypeptidase (4PCP)
   L-alanine-D-glutamate-meso-2,6-diaminoheptanedioate-D-alanine + H2O → L-alanine-D-glutamate-meso-2,6-diaminoheptanedioate + D-Alanine  (cytosol)
   Genes: WP_023363879.1